# Nucleotide excision repair - Blattabacterium punctulatus
KEGG pathway bpun03420
Organism: Blattabacterium punctulatus (Prokaryotes > Bacteria > Bacteroidota > Blattabacterium)
Derived from the reference map by orthology, which does not show that the pathway is active here.
Only part of this genome's gene assignments is listed here.
Class: Genetic Information Processing > Replication and repair

[Genes]
DM780_00665: helicase [K03657; EC 5.6.2.4]
